Organism: Tripterygium wilfordii
Source: MapMan bin assignment (PLAZA 5.0)

Genes assigned to this bin (3):
- TWI63G0397
- TWI79G1648
- TWI74G1441

MapMan bin: Carbohydrate metabolism > sucrose metabolism > degradation > invertase activities > acid beta-fructofuranosidase (CWIN)
Identifier: 3.1.4.1.1
Parent bin: Carbohydrate metabolism > sucrose metabolism > degradation > invertase activities
